L-valine biosynthesis in Tepidimonas sediminis

Class: Amino-acid biosynthesis. Proteins placed by automatic annotation (unreviewed entries).

Sub-pathway: L-valine from pyruvate
Step 1 of 4: acetolactate synthase (EC 2.2.1.6). Genes: ilvH (Tsedi_00136, A0A554WUQ7), ilvI (Tsedi_00135, A0A554WUS2)
  2 pyruvate + H(+) = (2S)-2-acetolactate + CO2 [RHEA:25249]
Step 2 of 4: ketol-acid reductoisomerase (NADP(+)) (EC 1.1.1.86); ketol-acid reductoisomerase [NAD(P)(+)] (EC 1.1.1.383). Genes: ilvC (Tsedi_00137, A0A554WUQ6)
  (2R)-2,3-dihydroxy-3-methylbutanoate + NADP(+) = (2S)-2-acetolactate + NADPH + H(+) [RHEA:22068]
  (2R,3R)-2,3-dihydroxy-3-methylpentanoate + NADP(+) = (S)-2-ethyl-2-hydroxy-3-oxobutanoate + NADPH + H(+) [RHEA:13493]
Step 3 of 4: dihydroxy-acid dehydratase (EC 4.2.1.9). Genes: ilvD (Tsedi_01620, A0A554WNA1)
  (2R)-2,3-dihydroxy-3-methylbutanoate = 3-methyl-2-oxobutanoate + H2O [RHEA:24809]
  (2R,3R)-2,3-dihydroxy-3-methylpentanoate = (S)-3-methyl-2-oxopentanoate + H2O [RHEA:27694]
Step 4 of 4: branched-chain-amino-acid transaminase (EC 2.6.1.42). Genes: ilvE (Tsedi_01460, A0A554WNR4)
  L-isoleucine + 2-oxoglutarate = (S)-3-methyl-2-oxopentanoate + L-glutamate [RHEA:24801]
  L-valine + 2-oxoglutarate = 3-methyl-2-oxobutanoate + L-glutamate [RHEA:24813]
  L-leucine + 2-oxoglutarate = 4-methyl-2-oxopentanoate + L-glutamate [RHEA:18321]
